Solute transport > primary active transport > P-type ATPase superfamily > P2 family > P2A-type calcium cation-transporting ATPase (ECA)
Triticum aestivum, MapMan bin assignment (PLAZA 5.0)

Identifier: 24.1.2.2.1
Parent bin: Solute transport > primary active transport > P-type ATPase superfamily > P2 family

Genes assigned to this bin (9):
- LOC123085497 (calcium-transporting ATPase 4, endoplasmic reticulum-type)
- LOC123086989 (calcium-transporting ATPase 3, endoplasmic reticulum-type)
- LOC123090984 (calcium-transporting ATPase 3, endoplasmic reticulum-type)
- LOC123092543 (calcium-transporting ATPase 4, endoplasmic reticulum-type)
- LOC123095998 (calcium-transporting ATPase 3, endoplasmic reticulum-type)
- LOC123097849 (calcium-transporting ATPase 4, endoplasmic reticulum-type)
- LOC123106043 (calcium-transporting ATPase 4, endoplasmic reticulum-type)
- LOC123180083 (calcium-transporting ATPase 4, endoplasmic reticulum-type)
- LOC123187953 (calcium-transporting ATPase 4, endoplasmic reticulum-type)
